Folate biosynthesis in Catellatospora IY07-71

Genome GCF_018326265.1 (Actinomycetota); 7 of 9 orthologous groups present.

- FolE, GTP cyclohydrolase I (COG0302; EC 3.5.4.16): CS0771_RS05420 (WP_244870618.1, 191 aa), CS0771_RS29760 (WP_212844088.1, 38 aa)
- NIF3, GTP cyclohydrolase II (COG0327; EC 3.5.4.16): CS0771_RS11465 (WP_212840962.1, 272 aa)
- FolB, Dihydroneopterin aldolase (COG1539; EC 4.1.2.25): CS0771_RS05340 (WP_212840033.1, 118 aa)
- FolK, 7,8-dihydro-6-hydroxymethylpterin-pyrophosphokinase (COG0801; EC 2.7.6.3): CS0771_RS05330 (WP_212840032.1, 175 aa)
- FolP, Dihydropteroate synthase (COG0294; EC 2.5.1.15): CS0771_RS05335 (WP_212845625.1, 277 aa), CS0771_RS18685 (WP_212842174.1, 296 aa)
- FolC, Folylpolyglutamate synthase/Dihydrofolate synthase (COG0285; EC 6.3.2.12;EC 6.3.2.17): CS0771_RS00445 (WP_212845523.1, 423 aa)
- FolA, Dihydrofolate reductase (COG0262; EC 1.5.1.3): CS0771_RS13045 (WP_212841207.1, 190 aa), CS0771_RS16080 (WP_212841739.1, 193 aa), CS0771_RS19670 (WP_212842341.1, 175 aa), CS0771_RS29100 (WP_212843974.1, 185 aa), CS0771_RS32010 (WP_212844481.1, 191 aa)
Not found in this genome: FolE2 (COG1469), PhoA (COG1785)
